A KEGG organism pathway
Organism: Ahniella affigens (Prokaryotes > Bacteria > other Gammaproteobacteria > Ahniella)
Genes are placed on KEGG's reference pathway by orthology. The organism may not use every step.

Reaction sequence 1 (genes listed for only part of it)
Step 1: L-Aspartate => 4-Phospho-L-aspartate. ATP + L-Aspartate <=> ADP + 4-Phospho-L-aspartate (R00480, EC 2.7.2.4). Catalysed by bifunctional aspartokinase / homoserine dehydrogenase 1: C7S18_05110; bifunctional diaminopimelate decarboxylase / aspartate kinase: lysA (C7S18_07680).
Step 2: 4-Phospho-L-aspartate => L-Aspartate 4-semialdehyde. L-Aspartate 4-semialdehyde + Orthophosphate + NADP+ <=> 4-Phospho-L-aspartate + NADPH + H+ (R02291, EC 1.2.1.11). Catalysed by aspartate-semialdehyde dehydrogenase: C7S18_14900.
Step 3: L-Aspartate 4-semialdehyde => (2S,4S)-4-Hydroxy-2,3,4,5-tetrahydrodipicolinate. L-Aspartate 4-semialdehyde + Pyruvate <=> (2S,4S)-4-Hydroxy-2,3,4,5-tetrahydrodipicolinate + H2O (R10147, EC 4.3.3.7). Catalysed by 4-hydroxy-tetrahydrodipicolinate synthase: C7S18_06485.
Step 4: (2S,4S)-4-Hydroxy-2,3,4,5-tetrahydrodipicolinate => 2,3,4,5-Tetrahydrodipicolinate. 2,3,4,5-Tetrahydrodipicolinate + NAD+ + H2O <=> (2S,4S)-4-Hydroxy-2,3,4,5-tetrahydrodipicolinate + NADH + H+ (R04198, EC 1.17.1.8). Catalysed by 4-hydroxy-tetrahydrodipicolinate reductase: C7S18_10015. Alternatively: 2,3,4,5-Tetrahydrodipicolinate + NADP+ + H2O <=> (2S,4S)-4-Hydroxy-2,3,4,5-tetrahydrodipicolinate + NADPH + H+ (R04199, EC 1.17.1.8). Catalysed by 4-hydroxy-tetrahydrodipicolinate reductase: C7S18_10015.
Step 5: 2,3,4,5-Tetrahydrodipicolinate => N-Succinyl-2-L-amino-6-oxoheptanedioate. Succinyl-CoA + 2,3,4,5-Tetrahydrodipicolinate + H2O <=> CoA + N-Succinyl-2-L-amino-6-oxoheptanedioate (R04365, EC 2.3.1.117). Catalysed by 2,3,4,5-tetrahydropyridine-2,6-dicarboxylate N-succinyltransferase: dapD (C7S18_10040).
Step 6: N-Succinyl-2-L-amino-6-oxoheptanedioate <=> N-Succinyl-LL-2,6-diaminoheptanedioate. Reaction R04475. No gene is listed for this step.
Step 7: N-Succinyl-LL-2,6-diaminoheptanedioate => LL-2,6-Diaminoheptanedioate. N-Succinyl-LL-2,6-diaminoheptanedioate + H2O <=> Succinate + LL-2,6-Diaminoheptanedioate (R02734, EC 3.5.1.18). Catalysed by succinyl-diaminopimelate desuccinylase: C7S18_10030.
Step 8: LL-2,6-Diaminoheptanedioate <=> meso-2,6-Diaminoheptanedioate (R02735, EC 5.1.1.7). Catalysed by diaminopimelate epimerase: C7S18_21865.
Step 9: meso-2,6-Diaminoheptanedioate => L-Lysine. meso-2,6-Diaminoheptanedioate <=> L-Lysine + CO2 (R00451, EC 4.1.1.20). Catalysed by bifunctional diaminopimelate decarboxylase / aspartate kinase: lysA.

Further reactions
  meso-2,6-Diaminoheptanedioate => UDP-N-acetylmuramoyl-L-alanyl-gamma-D-glutamyl-meso-2,6-diaminopimelate. ATP + UDP-N-acetylmuramoyl-L-alanyl-D-glutamate + meso-2,6-Diaminoheptanedioate <=> ADP + Orthophosphate + UDP-N-acetylmuramoyl-L-alanyl-gamma-D-glutamyl-meso-2,6-diaminopimelate (R02788, EC 6.3.2.13). Catalysed by UDP-N-acetylmuramoyl-L-alanyl-D-glutamate--2,6-diaminopimelate ligase: C7S18_01285.
  UDP-N-acetylmuramoyl-L-alanyl-gamma-D-glutamyl-meso-2,6-diaminopimelate => UDP-N-acetylmuramoyl-L-alanyl-D-glutamyl-6-carboxy-L-lysyl-D-alanyl-D-alanine. ATP + UDP-N-acetylmuramoyl-L-alanyl-gamma-D-glutamyl-meso-2,6-diaminopimelate + D-Alanyl-D-alanine <=> ADP + Orthophosphate + UDP-N-acetylmuramoyl-L-alanyl-D-glutamyl-6-carboxy-L-lysyl-D-alanyl-D-alanine (R04617, EC 6.3.2.10). Catalysed by UDP-N-acetylmuramoyl-tripeptide--D-alanyl-D-alanine ligase: C7S18_01290.
  L-Homoserine <=> L-Aspartate 4-semialdehyde. L-Homoserine + NAD+ <=> L-Aspartate 4-semialdehyde + NADH + H+ (R01773, EC 1.1.1.3). Catalysed by bifunctional aspartokinase / homoserine dehydrogenase 1: C7S18_05110.
  L-Homoserine <=> L-Aspartate 4-semialdehyde. L-Homoserine + NADP+ <=> L-Aspartate 4-semialdehyde + NADPH + H+ (R01775, EC 1.1.1.3). Catalysed by bifunctional aspartokinase / homoserine dehydrogenase 1: C7S18_05110.

This pathway is Lysine biosynthesis - Ahniella affigens.
KEGG pathway xba00300
Class: Metabolism > Amino acid metabolism
